Phosphatidylethanolamine biosynthesis in Balaeniceps rex

Class: Phospholipid metabolism. Proteins placed by automatic annotation (unreviewed entries).

Other members. Genes: Pcyt2 (BALREX_R07639, A0A7L2UFR8), Pisd (BALREX_R06182, A0A7L2ULC4)
